Organism: Prasinoderma coloniale
Source: MapMan bin assignment (PLAZA 5.0)

Genes assigned to this bin (1):
- PRCOL_00006893

MapMan bin: Cellular respiration > tricarboxylic acid cycle > succinate dehydrogenase complex > components > iron-sulphur component SDH2
Identifier: 2.3.6.1.2
Parent bin: Cellular respiration > tricarboxylic acid cycle > succinate dehydrogenase complex > components
